# Protein biosynthesis > translation initiation > Pre-Initiation Complex (PIC) module > eIF3 mRNA-to-PIC binding complex > component eIF3j

Organism: Hordeum vulgare
Source: MapMan bin assignment (PLAZA 5.0)

Genes assigned to this bin (1):
- Horvu_MOREX_6H01G075000

Identifier: 17.4.1.3.10
Parent bin: Protein biosynthesis > translation initiation > Pre-Initiation Complex (PIC) module > eIF3 mRNA-to-PIC binding complex
